Organism: Rhizopogon vinicolor AM-OR11-026. Proteins placed by automatic annotation (unreviewed entries).

Sub-pathway: malonyl-CoA from acetyl-CoA
Step 1 of 1: biotin carboxylase (EC 6.3.4.14); acetyl-CoA carboxylase (EC 6.4.1.2). Genes: K503DRAFT_814011 (A0A1B7N370)
  N(6)-biotinyl-L-lysyl-[protein] + hydrogencarbonate + ATP = N(6)-carboxybiotinyl-L-lysyl-[protein] + ADP + phosphate + H(+) [RHEA:13501]
  hydrogencarbonate + acetyl-CoA + ATP = malonyl-CoA + ADP + phosphate + H(+) [RHEA:11308]

Pathway: malonyl-CoA biosynthesis (lipid metabolism) in Rhizopogon vinicolor AM-OR11-026.
